Pathway: Brassinosteroid biosynthesis - Quercus lobata (valley oak)
KEGG pathway qlo00905
Organism: Quercus lobata (valley oak) (Eukaryotes > Plants > Eudicots > Beech family)
Derived from the reference map by orthology, which does not show that the pathway is active here.
Only part of this genome's gene assignments is listed here.
Class: Metabolism > Metabolism of terpenoids and polyketides

[Castasterone biosynthesis, plants, campesterol => castasterone (module M00371, partly present)]
(1) Campesterol => 22alpha-Hydroxy-campesterol. Campesterol + Oxygen + [Reduced NADPH---hemoprotein reductase] <=> 22alpha-Hydroxy-campesterol + [Oxidized NADPH---hemoprotein reductase] + H2O (R07445, EC 1.14.14.178). Catalysed by steroid 22S-hydroxylase: DWF4 (115994961); steroid 22S-hydroxylase: CYP724A1 (115978378), 115987302.
(2) 22alpha-Hydroxy-campesterol => (22S)-22-Hydroxycampest-4-en-3-one. Reaction R07446.
(3) (22S)-22-Hydroxycampest-4-en-3-one => 22alpha-Hydroxy-5alpha-campestan-3-one. Reaction R07447.
(4) 22alpha-Hydroxy-5alpha-campestan-3-one => 3-Dehydro-6-deoxoteasterone. 22alpha-Hydroxy-5alpha-campestan-3-one + [Reduced NADPH---hemoprotein reductase] + Oxygen <=> 3-Dehydro-6-deoxoteasterone + [Oxidized NADPH---hemoprotein reductase] + H2O (R07791, EC 1.14.14.147). Catalysed by 3-epi-6-deoxocathasterone 23-monooxygenase: 115962687, 115994450; 3-epi-6-deoxocathasterone 23-monooxygenase: CYP90D1 (115989007).
(5) 3-Dehydro-6-deoxoteasterone <=> 6-Deoxotyphasterol. Reaction R07473.
(6) 6-Deoxotyphasterol => 6-Deoxocastasterone. 6-Deoxotyphasterol + NADPH + H+ + Oxygen <=> 6-Deoxocastasterone + NADP+ + H2O (R07474, EC 1.14.-.-). Catalysed by typhasterol/6-deoxotyphasterol 2alpha-hydroxylase: 115991779.
(7) 6-Deoxocastasterone => 6alpha-Hydroxycastasterone. 6-Deoxocastasterone + Oxygen + [Reduced NADPH---hemoprotein reductase] <=> 6alpha-Hydroxycastasterone + H2O + [Oxidized NADPH---hemoprotein reductase] (R07450, EC 1.14.14.179). Catalysed by brassinosteroid 6-oxygenase: BR6OX2 (115976259), 115981444, 115981445.
(8) 6alpha-Hydroxycastasterone => Castasterone. 6alpha-Hydroxycastasterone + Oxygen + [Reduced NADPH---hemoprotein reductase] <=> Castasterone + 2 H2O + [Oxidized NADPH---hemoprotein reductase] (R07451, EC 1.14.14.179). Catalysed by brassinosteroid 6-oxygenase: BR6OX2, 115981444, 115981445.

[Further reactions]
- 5alpha-Campestan-3-one => 22alpha-Hydroxy-5alpha-campestan-3-one. 5alpha-Campestan-3-one + Oxygen + [Reduced NADPH---hemoprotein reductase] <=> 22alpha-Hydroxy-5alpha-campestan-3-one + [Oxidized NADPH---hemoprotein reductase] + H2O (R07453, EC 1.14.14.178). Catalysed by steroid 22S-hydroxylase: DWF4; steroid 22S-hydroxylase: CYP724A1, 115987302.
- 6-Deoxocathasterone => 6-Deoxoteasterone. 6-Deoxocathasterone + Oxygen <=> 6-Deoxoteasterone + H2O (R07448, EC 1.14.-.-). Catalysed by 3-epi-6-deoxocathasterone 23-monooxygenase: 115962687, 115994450; 3-epi-6-deoxocathasterone 23-monooxygenase: CYP90D1.
- 3-Dehydro-6-deoxoteasterone => 3-Dehydroteasterone. 3-Dehydro-6-deoxoteasterone + 2 Oxygen + 2 [Reduced NADPH---hemoprotein reductase] <=> 3-Dehydroteasterone + 3 H2O + 2 [Oxidized NADPH---hemoprotein reductase] (R07457, EC 1.14.14.179). Catalysed by brassinosteroid 6-oxygenase: BR6OX2, 115981444, 115981445.
- Typhasterol => Castasterone. Typhasterol + NADPH + H+ + Oxygen <=> Castasterone + NADP+ + H2O (R07470, EC 1.14.-.-). Catalysed by typhasterol/6-deoxotyphasterol 2alpha-hydroxylase: 115991779.
- Brassinolide <=> 26-Hydroxybrassinolide (R09762, EC 1.14.-.-). Catalysed by PHYB activation tagged suppressor 1: BAS1 (115956772).
- Castasterone <=> 26-Hydroxycastasterone (R09761, EC 1.14.-.-). Catalysed by PHYB activation tagged suppressor 1: BAS1.
- 6-Deoxoteasterone => Teasterone. 6-Deoxoteasterone + 2 Oxygen + 2 [Reduced NADPH---hemoprotein reductase] <=> Teasterone + 3 H2O + 2 [Oxidized NADPH---hemoprotein reductase] (R07455, EC 1.14.14.179). Catalysed by brassinosteroid 6-oxygenase: BR6OX2, 115981444, 115981445.
- 3-epi-6-Deoxocathasterone => 6-Deoxotyphasterol. 3-epi-6-Deoxocathasterone + [Reduced NADPH---hemoprotein reductase] + Oxygen <=> 6-Deoxotyphasterol + [Oxidized NADPH---hemoprotein reductase] + H2O (R07792, EC 1.14.14.147). Catalysed by 3-epi-6-deoxocathasterone 23-monooxygenase: 115962687, 115994450; 3-epi-6-deoxocathasterone 23-monooxygenase: CYP90D1.
- 6-Deoxotyphasterol => Typhasterol. 6-Deoxotyphasterol + 2 Oxygen + 2 [Reduced NADPH---hemoprotein reductase] <=> Typhasterol + 3 H2O + 2 [Oxidized NADPH---hemoprotein reductase] (R07458, EC 1.14.14.179). Catalysed by brassinosteroid 6-oxygenase: BR6OX2, 115981444, 115981445.
- Campestanol => 6-Deoxocathasterone. Campestanol + Oxygen + [Reduced NADPH---hemoprotein reductase] <=> 6-Deoxocathasterone + [Oxidized NADPH---hemoprotein reductase] + H2O (R07454, EC 1.14.14.178). Catalysed by steroid 22S-hydroxylase: DWF4; steroid 22S-hydroxylase: CYP724A1, 115987302.
- 6-Oxocampestanol => Cathasterone. 6-Oxocampestanol + Oxygen + NADPH <=> Cathasterone + NADP+ + H2O (R07430, EC 1.14.13.-). Catalysed by steroid 22S-hydroxylase: DWF4.
- Cathasterone => Teasterone. Cathasterone + Oxygen + Reduced acceptor <=> Teasterone + H2O + Acceptor (R07431, EC 1.14.-.-). Catalysed by 3-epi-6-deoxocathasterone 23-monooxygenase: 115962687, 115994450; 3-epi-6-deoxocathasterone 23-monooxygenase: CYP90D1.
- Campest-4-en-3-one => (22S)-22-Hydroxycampest-4-en-3-one. Campest-4-en-3-one + Oxygen + [Reduced NADPH---hemoprotein reductase] <=> (22S)-22-Hydroxycampest-4-en-3-one + [Oxidized NADPH---hemoprotein reductase] + H2O (R07452, EC 1.14.14.178). Catalysed by steroid 22S-hydroxylase: DWF4; steroid 22S-hydroxylase: CYP724A1, 115987302.
- (22S)-22-Hydroxycampest-4-en-3-one => (22R,23R)-22,23-Dihydroxy-campest-4-en-3-one. (22S)-22-Hydroxycampest-4-en-3-one + [Reduced NADPH---hemoprotein reductase] + Oxygen <=> (22R,23R)-22,23-Dihydroxy-campest-4-en-3-one + [Oxidized NADPH---hemoprotein reductase] + H2O (R07787, EC 1.14.14.147). Catalysed by 3-epi-6-deoxocathasterone 23-monooxygenase: 115962687, 115994450; 3-epi-6-deoxocathasterone 23-monooxygenase: CYP90D1.
- 22alpha-Hydroxy-campesterol => (22R,23R)-22,23-Dihydroxycampesterol. 22alpha-Hydroxy-campesterol + [Reduced NADPH---hemoprotein reductase] + Oxygen <=> (22R,23R)-22,23-Dihydroxycampesterol + [Oxidized NADPH---hemoprotein reductase] + H2O (R07786, EC 1.14.14.147). Catalysed by 3-epi-6-deoxocathasterone 23-monooxygenase: 115962687, 115994450; 3-epi-6-deoxocathasterone 23-monooxygenase: CYP90D1.
